IMP biosynthesis via de novo pathway in Psychrobacter frigidicola

Class: Purine metabolism. Proteins placed by automatic annotation (unreviewed entries).

Sub-pathway: IMP from 5-formamido-1-(5-phospho-D-ribosyl)imidazole-4-carboxamide
Step 1 of 1: IMP cyclohydrolase (EC 3.5.4.10); phosphoribosylaminoimidazolecarboxamide formyltransferase (EC 2.1.2.3). Genes: purH (ES754_04485, A0A5C7A4V8)
  IMP + H2O = 5-formamido-1-(5-phospho-D-ribosyl)imidazole-4-carboxamide [RHEA:18445]
  (6R)-10-formyltetrahydrofolate + 5-amino-1-(5-phospho-beta-D-ribosyl)imidazole-4-carboxamide = 5-formamido-1-(5-phospho-D-ribosyl)imidazole-4-carboxamide + (6S)-5,6,7,8-tetrahydrofolate [RHEA:22192]

Sub-pathway: N(1)-(5-phospho-D-ribosyl)glycinamide from 5-phospho-alpha-D-ribose 1-diphosphate
Step 1 of 2: amidophosphoribosyltransferase (EC 2.4.2.14). Genes: purF (ES754_01655, A0A5C7A5A0)
  5-phospho-beta-D-ribosylamine + L-glutamate + diphosphate = 5-phospho-alpha-D-ribose 1-diphosphate + L-glutamine + H2O [RHEA:14905]
Step 2 of 2: phosphoribosylamine--glycine ligase (EC 6.3.4.13). Genes: purD (ES754_01940, A0A5C7A4S4)
  5-phospho-beta-D-ribosylamine + glycine + ATP = N(1)-(5-phospho-beta-D-ribosyl)glycinamide + ADP + phosphate + H(+) [RHEA:17453]

Sub-pathway: N(2)-formyl-N(1)-(5-phospho-D-ribosyl)glycinamide from N(1)-(5-phospho-D-ribosyl)glycinamide (10-formyl THF route)
Step 1 of 1: phosphoribosylglycinamide formyltransferase 1 (EC 2.1.2.2). Genes: purN (ES754_05470, A0A5C7A4K7)
  N(1)-(5-phospho-beta-D-ribosyl)glycinamide + (6R)-10-formyltetrahydrofolate = N(2)-formyl-N(1)-(5-phospho-beta-D-ribosyl)glycinamide + (6S)-5,6,7,8-tetrahydrofolate + H(+) [RHEA:15053]

Sub-pathway: 5-amino-1-(5-phospho-D-ribosyl)imidazole from N(2)-formyl-N(1)-(5-phospho-D-ribosyl)glycinamide
Step 1 of 2: phosphoribosylformylglycinamidine synthase (EC 6.3.5.3). Genes: purL (ES754_08055, A0A5C7A0N3)
  N(2)-formyl-N(1)-(5-phospho-beta-D-ribosyl)glycinamide + L-glutamine + ATP + H2O = 2-formamido-N(1)-(5-O-phospho-beta-D-ribosyl)acetamidine + L-glutamate + ADP + phosphate + H(+) [RHEA:17129]
Step 2 of 2: phosphoribosylformylglycinamidine cyclo-ligase (EC 6.3.3.1). Genes: purM (ES754_05465, A0A5C7A5B5)
  2-formamido-N(1)-(5-O-phospho-beta-D-ribosyl)acetamidine + ATP = 5-amino-1-(5-phospho-beta-D-ribosyl)imidazole + ADP + phosphate + H(+) [RHEA:23032]

Sub-pathway: 5-amino-1-(5-phospho-D-ribosyl)imidazole-4-carboxylate from 5-amino-1-(5-phospho-D-ribosyl)imidazole (N5-CAIR route)
Step 1 of 2: 5-(carboxyamino)imidazole ribonucleotide synthase (EC 6.3.4.18). Genes: purK (ES754_08560, A0A5C7A388)
  5-amino-1-(5-phospho-beta-D-ribosyl)imidazole + hydrogencarbonate + ATP = 5-carboxyamino-1-(5-phospho-D-ribosyl)imidazole + ADP + phosphate + 2 H(+) [RHEA:19317]
Step 2 of 2: 5-(carboxyamino)imidazole ribonucleotide mutase (EC 5.4.99.18). Genes: purE (ES754_08565, A0A5C7A5F1)
  5-carboxyamino-1-(5-phospho-D-ribosyl)imidazole + H(+) = 5-amino-1-(5-phospho-D-ribosyl)imidazole-4-carboxylate [RHEA:13193]

Sub-pathway: 5-amino-1-(5-phospho-D-ribosyl)imidazole-4-carboxamide from 5-amino-1-(5-phospho-D-ribosyl)imidazole-4-carboxylate
Step 1 of 2: phosphoribosylaminoimidazolesuccinocarboxamide synthase (EC 6.3.2.6). Genes: purC (ES754_07785, A0A5C7A169)
  5-amino-1-(5-phospho-D-ribosyl)imidazole-4-carboxylate + L-aspartate + ATP = (2S)-2-[5-amino-1-(5-phospho-beta-D-ribosyl)imidazole-4-carboxamido]succinate + ADP + phosphate + 2 H(+) [RHEA:22628]
Step 2 of 2: adenylosuccinate lyase (EC 4.3.2.2). Genes: purB (ES754_03055, A0A5C7A5M9)
  N(6)-(1,2-dicarboxyethyl)-AMP = fumarate + AMP [RHEA:16853]
  (2S)-2-[5-amino-1-(5-phospho-beta-D-ribosyl)imidazole-4-carboxamido]succinate = 5-amino-1-(5-phospho-beta-D-ribosyl)imidazole-4-carboxamide + fumarate [RHEA:23920]
